One subsystem of EMBL GEMs Virgibacillus dokdonensis Marseille P2545, a genome-scale metabolic model of Virgibacillus dokdonensis Marseille P2545: 23 reactions and 18 genes.
The model file names no subsystems; reactions are grouped by the subsystem or pathway that their identifiers have in BiGG, VMH, KEGG or MetaCyc, so a group may be only a fragment of its pathway.

reaction | equation | compartment | EC | gene rule | PMID
Tetrahydrodipicolinate acetyltransferase | Acetyl-CoA + H2O + 2,3,4,5-Tetrahydrodipicolinate -> Coenzyme A + N Acetyl L 2 amino 6 oxopimelate | cytosol | 2.3.1.-, 2.3.1.89 | WP_077704506.1 | -
Acetyl L L diaminopimelate aminotransferase | L-Glutamate + N Acetyl L 2 amino 6 oxopimelate -> 2-Oxoglutarate + N6 Acetyl LL 2 6 diaminopimelate | cytosol | - | WP_077704536.1 | -
N6 acetyl LL 2 6 diaminoheptanedioate amidohydrolase | H2O + N6 Acetyl LL 2 6 diaminopimelate <-> LL-2,6-Diaminoheptanedioate + Acetate | cytosol | - | WP_077704503.1 | -
Ornithine transaminase | 2-Oxoglutarate + L Ornithine -> L-Glutamate + L-Glutamate 5-semialdehyde | cytosol | 2.6.1.13 | WP_077703077.1 | -
Histidinol phosphate transaminase | L-Glutamate + 3-(Imidazol-4-yl)-2-oxopropyl phosphate -> 2-Oxoglutarate + H+ + L-Histidinol phosphate | cytosol | 2.6.1.9 | WP_077703669.1 or WP_077706134.1 | -
Ornithine transacetylase | N2-Acetyl-L-ornithine + L-Glutamate <-> N-Acetyl-L-glutamate + L Ornithine | cytosol | 2.3.1.35 | - | -
Ornithine carbamoyltransferase | Carbamoyl phosphate + L Ornithine <-> L-Citrulline + H+ + Phosphate | cytosol | 2.1.3.3 | WP_077706260.1 | -
Arginase | L-Arginine + H2O -> Urea + L Ornithine | cytosol | 3.5.3.1 | WP_077706577.1 | -
D alanyl aminopeptidase | D-Alanyl-D-alanine + H2O -> 2 D-Alanine | extracellular space | 3.4.13.22 | WP_077706404.1 | -
Dihydroxy acid dehydratase  2 3 dihydroxy 3 methylpentanoate | (R)-2,3-Dihydroxy-3-methylpentanoate -> H2O + R 2 Oxo 3 methylpentanoate | cytosol | - | - | -
Isoleucine dehydrogenase | H2O + L-Isoleucine + Nicotinamide adenine dinucleotide <-> H+ + Nicotinamide adenine dinucleotide - reduced + Ammonium + R 2 Oxo 3 methylpentanoate | cytosol | 1.4.1.20, 1.4.1.9 | WP_077703595.1 | -
3 hydroxyisobutyrate dehydrogenase | Nicotinamide adenine dinucleotide + 3-Hydroxy-2-methylpropanoate -> H+ + Nicotinamide adenine dinucleotide - reduced + 2R 2 Methyl 3 oxopropanoate | cytosol | - | - | -
Imidazole glycerol 3 phosphate synthase | L-Glutamine + 5-[(5-phospho-1-deoxyribulos-1-ylamino)methylideneamino]-1-(5-phosphoribosyl)imidazole-4-carboxamide -> 5-Amino-1-(5-Phospho-D-ribosyl)imidazole-4-carboxamide + D-erythro-1-(Imidazol-4-yl)glycerol 3-phosphate + L-Glutamate + 2 H+ | cytosol | 2.4.2.-, 4.1.3.-, 4.3.2. | WP_077706136.1 | -
Imidazolonepropionase | H2O + 4-Imidazolone-5-propanoate -> N-Formimidoyl-L-glutamate | cytosol | 3.5.2, 3.5.2.7 | WP_077702938.1 | -
Methylmalonate semialdehyde dehydrogenase  acylating | Coenzyme A + Nicotinamide adenine dinucleotide + S Methylmalonate semialdehyde -> CO2 + Nicotinamide adenine dinucleotide - reduced + Propanoyl-CoA | cytosol | - | WP_077705968.1 | -
Phosphoribosyl AMP cyclohydrolase | H+ + H2O + 1-(5-Phosphoribosyl)-AMP -> 1-(5-Phosphoribosyl)-5-[(5-phosphoribosylamino)methylideneamino]imidazole-4-carboxamide | cytosol | 3.5.4.19 | WP_077706137.1 | -
5 deoxyribos 5 ylhomocysteinase | H2O + S-Ribosyl-L-homocysteine -> L-Homocysteine + D-Ribose | cytosol | 4.4.1.21 | - | -
O succinylhomoserine lyase  methanethiol | O-Succinyl-L-homoserine + Methanethiol -> H+ + L-Methionine + Succinate | cytosol | 4.2.99.9 | WP_077702660.1 | -
L methionine R oxide  H2O2 | Hydrogen peroxide + L-Methionine -> H2O + L methionine R oxide | cytosol | - | WP_077703732.1 | -
L methionine R oxide reductase  trdrd | Reduced thioredoxin + L methionine R oxide -> H2O + L-Methionine + Oxidized thioredoxin | cytosol | - | WP_077703732.1 | -
L methionine S oxide reductase  H2O2 | Hydrogen peroxide + L-Methionine -> H2O + L Methionine S oxide | cytosol | - | WP_077702604.1 | -
L methionine S oxide reductase  trdrd | Reduced thioredoxin + L Methionine S oxide -> H2O + L-Methionine + Oxidized thioredoxin | cytosol | 1.8.4.13, 1.8.4.14 | WP_077702604.1 | -
2 keto 4 methylthiobutyrate transamination | L-Aspartate + 2-keto-4-methylthiobutyrate -> L-Methionine + Oxaloacetate | cytosol | - | WP_077702717.1 | -

Genes: WP_077704503.1, WP_077704506.1, WP_077704536.1, WP_077706577.1, WP_077706404.1, WP_077703669.1, WP_077706134.1, WP_077706136.1, WP_077703595.1, WP_077702938.1, WP_077703732.1, WP_077702604.1, WP_077705968.1, WP_077706260.1, WP_077703077.1, WP_077706137.1, WP_077702660.1, WP_077702717.1

Subsystem: Amino acids and related molecules